A KEGG organism pathway
Organism: Serpentinimonas maccroryi (Prokaryotes > Bacteria > Betaproteobacteria > Serpentinimonas)
Genes are placed on KEGG's reference pathway by orthology. The organism may not use every step.

[Reactions]
* L-Tyrosine <=> 3-(4-Hydroxyphenyl)pyruvate. L-Tyrosine + 2-Oxoglutarate <=> 3-(4-Hydroxyphenyl)pyruvate + L-Glutamate (R00734, EC 2.6.1.57, 2.6.1.9). Catalysed by histidinol-phosphate aminotransferase: SMCB_0330, hisC (SMCB_1852); aromatic-amino-acid transaminase: aspC (SMCB_1265).
* 3-(4-Hydroxyphenyl)pyruvate => Homogentisate. 3-(4-Hydroxyphenyl)pyruvate + Oxygen <=> Homogentisate + CO2 (R02521, EC 1.13.11.27). Catalysed by 4-hydroxyphenylpyruvate dioxygenase: SMCB_1924.
* 2-Hydroxy-5-carboxymethylmuconate semialdehyde <=> 5-Carboxymethyl-2-hydroxymuconate. 2-Hydroxy-5-carboxymethylmuconate semialdehyde + NAD+ + H2O <=> 5-Carboxymethyl-2-hydroxymuconate + NADH + H+ (R04418, EC 1.1.1.312). Catalysed by 2-hydroxy-4-carboxymuconate semialdehyde hemiacetal dehydrogenase: SMCB_0796.
* 3-Fumarylpyruvate => Pyruvate + Fumarate. 3-Fumarylpyruvate + H2O <=> Fumarate + Pyruvate (R01085, EC 3.7.1.20). Catalysed by fumarylpyruvate hydrolase: SMCB_2261.
* 2-Hydroxy-5-carboxymethylmuconate semialdehyde <=> 5-Carboxymethyl-2-hydroxymuconate. 2-Hydroxy-5-carboxymethylmuconate semialdehyde + NADP+ + H2O <=> 5-Carboxymethyl-2-hydroxymuconate + NADPH + H+ (R04419, EC 1.1.1.312). Catalysed by 2-hydroxy-4-carboxymuconate semialdehyde hemiacetal dehydrogenase: SMCB_0796.
* Succinate semialdehyde => Succinate. Succinate semialdehyde + NAD+ + H2O <=> Succinate + NADH + H+ (R00713, EC 1.2.1.16). Catalysed by succinate-semialdehyde dehydrogenase / glutarate-semialdehyde dehydrogenase: SMCB_0767.
* Succinate semialdehyde => Succinate. Succinate semialdehyde + NADP+ + H2O <=> Succinate + NADPH + H+ (R00714, EC 1.2.1.16, 1.2.1.79). Catalysed by succinate-semialdehyde dehydrogenase / glutarate-semialdehyde dehydrogenase: SMCB_0767.
* 3,4-Dihydroxyphenylethyleneglycol <=> 3,4-Dihydroxymandelaldehyde. 3,4-Dihydroxyphenylethyleneglycol + NAD+ <=> 3,4-Dihydroxymandelaldehyde + NADH + H+ (R04880, EC 1.1.1.1). Catalysed by alcohol dehydrogenase: yiaY (SMCB_1629).

The pathway described above: Tyrosine metabolism - Serpentinimonas maccroryi
KEGG pathway cbab00350
Class: Metabolism > Amino acid metabolism
